Organism: Daucus carota
Source: MapMan bin assignment (PLAZA 5.0)

Genes assigned to this bin (1):
- DCAR_009010

MapMan bin: Cellular respiration > oxidative phosphorylation > NADH dehydrogenase complex > non-core modules > component NduFS6
Identifier: 2.4.1.4.5
Parent bin: Cellular respiration > oxidative phosphorylation > NADH dehydrogenase complex > non-core modules
